2707299.3 (emmamglass/ProbioticsAndWomensHealth): Purine metabolism
Organism: Adlercreutzia hattorii
72 reactions and 80 genes.
The model file names no subsystems; reactions are grouped by the subsystem or pathway that their identifiers have in BiGG, VMH, KEGG or MetaCyc, so a group may be only a fragment of its pathway.
Identifiers like aeq:AEQU_0378 are KEGG genes, often of other species, which seem to stand in for this genome's matching genes.

reaction | equation | compartment | EC | gene rule | PMID
ATP:carbamate phosphotransferase | ADP + 2 H+ + Carbamoylphosphate -> CO2 + NH3 + ATP | cytosol | 2.7.2.2 | aeq:AEQU_0378 or aeq:AEQU_1727 | -
P1,P4-Bis(5'-nucleosyl)-tetraphosphate nucleotidohydrolase | XppppX + H2O -> XMP + XTP + H+ | cytosol | 3.6.1.17 | ttn:TTX_1445 | -
IMP dehydrogenase | H2O + NAD + IMP <-> NADH + H+ + XMP | cytosol | 1.1.1.205 | aeq:AEQU_1873 or mix:AB663_001631 or pfu:PF0285 or cau:Caur_0616 | -
Xanthosine 5'-Phosphate Phosphohydrolase | H2O + XMP -> Phosphate + Xanthosine | cytosol | 3.1.3.5 | bana:BARAN1_0251 | -
Gmp Synthetase | ATP + NH3 + XMP -> PPi + AMP + 3 H+ + GMP | cytosol | 6.3.4.1, 6.3.5.2 | aeq:AEQU_2067 or aeq:AEQU_1769 | -
Guanylate Kinase | ATP + H+ + GMP <-> ADP + GDP | cytosol | 2.7.4.8 | pvn:A7sIIA15_03470 or psuf:A1sIA56_03455 or aeq:AEQU_1095 | -
5'-AMP nucleotidase | H2O + GMP <-> Phosphate + Guanosine | cytosol | 3.1.3.5 | bana:BARAN1_0251 | -
GMP synthase | H2O + ATP + L-Glutamine + XMP -> PPi + AMP + L-Glutamate + 3 H+ + GMP | cytosol | 6.3.5.2 | aeq:AEQU_2067 or aeq:AEQU_1769 | -
XTP pyrophosphohydrolase | XTP + H2O -> PPi + 2 H+ + XMP | cytosol | 3.6.1.-, 3.6.1.19, 3.6.1.66 | aeq:AEQU_1345 | -
Bis(5'-Nucleosyl)-Tetraphosphatase (Asymmetrical) | GppppG + H2O -> GTP + GMP + H+ | cytosol | 3.6.1.17 | ttn:TTX_1445 | -
Adenylate Cyclase, Nucleus | ATP -> cAMP + PPi + H+ | cytosol | 4.6.1.1 | rga:RGR602_CH00817 or lfs:HFV01_24045 or dsf:UWK_00157 or fri:FraEuI1c_6737 or ter:Tery_3412 or oni:Osc7112_0678 or aba:Acid345_2395 or rhz:RHPLAN_22740 or dwd:DSCW_13720 or oac:Oscil6304_3947 or thec:FFX45_09425 or rhl:LPU83_pLPU83d0820 or age:AA314_09242 or bof:FQV39_14950 or arp:NIES39_E02730 | -
Adenosine 3',5'-Phosphate 5'-Nucleotidohydrolase, Nucleus | H2O + cAMP -> AMP + H+ | cytosol | 3.1.4.17, 3.1.4.53 | fsy:FsymDg_3445 or bsca:BBSC_0132 | -
Guanylate Cyclase, Nucleus | GTP -> cGMP + PPi + H+ | cytosol | 4.6.1.1, 4.6.1.2 | rga:RGR602_CH00817 or lfs:HFV01_24045 or dsf:UWK_00157 or fri:FraEuI1c_6737 or ter:Tery_3412 or oni:Osc7112_0678 or aba:Acid345_2395 or rhz:RHPLAN_22740 or dwd:DSCW_13720 or oac:Oscil6304_3947 or thec:FFX45_09425 or rhl:LPU83_pLPU83d0820 or age:AA314_09242 or bof:FQV39_14950 or arp:NIES39_E02730 | -
Diphosphate 5-Phospho-Alpha-D-Ribosyltransferase | Guanine + PRPP -> PPi + H+ + GMP | cytosol | 2.4.2.22, 2.4.2.7, 2.4.2.8 | syf:Synpcc7942_2454 or aeq:AEQU_1723 or aeq:AEQU_1579 or aeq:AEQU_1629 | -
1-(5'-Phosphoribosyl)-5-Amino-4-Imidazolecarboxamide:Pyrophosphate Phosphoribosyltransferase | 5-Amino-4-imidazolecarboxyamide + PRPP -> AICAR + PPi + H+ | cytosol | 2.4.2.7 | syf:Synpcc7942_2454 or aeq:AEQU_1723 | -
10-Formyltetrahydrofolate:5'-phosphoribosyl-5-amino-4- | 10-Formyltetrahydrofolate + AICAR <-> Tetrahydrofolate + FAICAR | cytosol | 2.1.2.3 | aeq:AEQU_0255 | -
Phosphoribosylglycinamide Formyltransferase | 10-Formyltetrahydrofolate + GAR <-> H+ + Tetrahydrofolate + N-Formyl-GAR | cytosol | 2.1.2.2 | aeq:AEQU_0252 or apai:APAC_0125 | -
Phosphoribosylformylglycinamidine Synthase | H2O + ATP + L-Glutamine + N-Formyl-GAR -> ADP + Phosphate + L-Glutamate + H+ + 5'-Phosphoribosylformylglycinamidine | cytosol | 6.3.5.3 | aeq:AEQU_2004 | -
Phosphoribosylformylglycinamidine Cyclo-Ligase | 5'-Phosphoribosylformylglycinamidine + ATP <-> AIR + ADP + Phosphate + H+ | cytosol | 6.3.3.1 | ruk:A4V00_16220 or clt:CM240_2724 or bpro:PMF13cell1_05378 or aeq:AEQU_0251 | -
IMP 1,2-hydrolase (decyclizing) | FAICAR -> IMP + H2O | cytosol | 2.1.2.3, 3.5.4.10 | aeq:AEQU_0254 or aeq:AEQU_0255 | -
ADENYLOSUCCINATE-SYNTHASE-RXN | GTP + L-Aspartate + IMP -> GDP + Adenylosuccinate + Phosphate + 2 H+ | cytosol | 6.3.4.4 | aeq:AEQU_0023 | -
6-N-(1,2-dicarboxyethyl)AMP AMP-lyase | Adenylosuccinate <-> AMP + Fumarate | cytosol | 4.3.2.2 | aeq:AEQU_2016 | -
6-N-(1,2-Dicarboxyethyl)Amp Amp-Lyase | SAICAR <-> Fumarate + AICAR | cytosol | 4.3.2.2 | aeq:AEQU_2016 | -
5'-AMP nucleotidase | H2O + IMP <-> Phosphate + Inosine | cytosol | 3.1.3.5, 3.1.3.99 | bana:BARAN1_0251 | -
Sulfate Adenylyltransferase | APS + PPi -> ATP + Sulfate | cytosol | 2.7.7.4 | pmob:HG718_01310 or ksc:CD178_02331 or taz:TREAZ_1731 or rpe:RPE_1761 or tsa:AciPR4_3639 or rpc:RPC_4017 | -
Adenylylsulfate Kinase | ATP + APS <-> 3-phosphoadenylylsulfate + ADP + H+ | cytosol | 2.7.1.25 | pmob:HG718_01310 or ksc:CD178_02331 or taz:TREAZ_1731 or rpe:RPE_1761 or rpc:RPC_4017 | -
3.6.4.9-RXN | H2O + ATP -> ADP + Phosphate + H+ | cytosol | 3.6.1.15, 3.6.1.3, 3.6.1.5 | pth:PTH_0231 or aaxa:NCTC10138_00241 or hha:Hhal_2185 or cls:CXIVA_03470 or gma:AciX8_2724 or aeq:AEQU_1538 | -
GTP diphosphohydrolase (diphosphate-forming) | H2O + GTP -> PPi + 2 H+ + GMP | cytosol | 3.6.1.19, 3.6.1.8 | aeq:AEQU_1345 or gma:AciX8_2724 | -
Adp-Ribose Pyrophosphatase | ADPribose + H2O -> AMP + 2 H+ + ribose-5-phosphate | cytosol | 3.6.1.-, 3.6.1.13, 3.6.1.21 | eyy:EGYY_23580 | -
Glutamine Ribosylpyrophosphate 5-Phosphate Amidotransferase | H2O + L-Glutamine + PRPP -> PPi + L-Glutamate + H+ + 5-Phosphoribosylamine | cytosol | 2.4.2.14 | aeq:AEQU_0250 or aeq:AEQU_2148 | -
Phosphoribosylglycinamide Synthetase | Glycine + 5-Phosphoribosylamine + ATP -> GAR + ADP + Phosphate + H+ | cytosol | 6.3.4.13 | aeq:AEQU_0024 | -
Gtp Diphosphokinase | ATP + GTP <-> AMP + 2 H+ + Guanosine 5'-triphosphate,3'-diphosphate | cytosol | 2.7.6.5 | aeq:AEQU_1524 or fmg:HYN48_13905 or aeq:AEQU_0275 | -
Guanosine-5'-Triphosphate,3'-Diphosphate Pyrophosphatase | Guanosine 5'-triphosphate,3'-diphosphate + H2O -> Guanosine 3',5'-bis(diphosphate) + Phosphate + H+ | cytosol | 3.6.1.11, 3.6.1.40 | aeq:AEQU_0436 or aeq:AEQU_1800 | -
Guanosine-3',5'-bis(diphosphate) 3'-pyrophosphohydrolase | H2O + Guanosine 3',5'-bis(diphosphate) -> PPi + GDP | cytosol | 3.1.7.2 | aeq:AEQU_1524 | -
2'-Deoxyguanosine 5'-diphosphate:oxidized-thioredoxin | GDP + trdrd <-> dGDP + H2O + trdox | cytosol | 1.17.4.1 | saf:SULAZ_0115 | -
Dgmp Phosphotransferase | ATP + H+ + dGMP <-> ADP + dGDP | cytosol | 2.7.4.12, 2.7.4.8 | pvn:A7sIIA15_03470 or psuf:A1sIA56_03455 or aeq:AEQU_1095 | -
Dgdp Phosphotransferase | ATP + dGDP <-> ADP + dGTP | cytosol | 2.7.4.6 | aeq:AEQU_0875 | -
2'-Deoxyguanosine 5'-triphosphate diphosphohydrolase | dGTP + H2O -> dGMP + PPi + 2 H+ | cytosol | 3.6.1.-, 3.6.1.19 | aeq:AEQU_1345 | -
2'-Deoxyguanosine 5'-monophosphate phosphohydrolase | H2O + dGMP -> Phosphate + Deoxyguanosine | cytosol | 3.1.3.5 | bana:BARAN1_0251 | -
dGTP triphosphohydrolase | H2O + dGTP <-> Deoxyguanosine + H+ + Triphosphate | cytosol | 3.1.5.1 | aeq:AEQU_1719 or aeq:AEQU_1124 | -
2'-Deoxyadenosine 5'-diphosphate:oxidized-thioredoxin | ADP + trdrd <-> dADP + H2O + trdox | cytosol | 1.17.4.1 | saf:SULAZ_0115 | -
Dadp Phosphotransferase | ATP + dADP <-> dATP + ADP | cytosol | 2.7.4.6 | aeq:AEQU_0875 | -
Atp:Damp Phosphotransferase | ATP + H+ + dAMP <-> ADP + dADP | cytosol | 2.7.4.11, 2.7.4.3 | aeq:AEQU_1462 | -
5-carboxyamino-1-(5-phospho-D-ribosyl)imidazole carboxymutase | 5'-Phosphoribosyl-4-carboxy-5-aminoimidazole -> 5-phosphoribosyl-5-carboxyaminoimidazole + H+ | cytosol | 5.4.99.18 | aeq:AEQU_2173 | -
APS:ATP adenylyltransferase | ATP + APS -> Sulfate + H+ + AppppA | cytosol | 2.7.7.53 | pfi:PFC_04760 | -
P1,P4-Bis(5'-Adenosyl)-Tetraphosphate Adenylohydrolase | AppppA + H2O <-> ATP + AMP + H+ | cytosol | 3.6.1.17, 3.6.1.61 | ttn:TTX_1445 | -
ADP:ATP adenylyltransferase | ATP + ADP -> Phosphate + H+ + AppppA | cytosol | 2.7.7.53 | pfi:PFC_04760 | -
Deoxyguanosine:orthophosphate ribosyltransferase | deoxyribose-1-phosphate + Guanine -> Phosphate + Deoxyguanosine | cytosol | 2.4.2.1, 2.4.2.4 | aeq:AEQU_1134 | -
5'-Nucleotidase | H2O + AMP -> Phosphate + Adenosine | cytosol | 3.1.3.5 | bana:BARAN1_0251 | -
Purine Nucleoside Phosphorylase | Phosphate + Adenosine <-> Adenine + Ribose 1-phosphate | cytosol | 2.4.2.1 | aeq:AEQU_1134 | -
ADENPRIBOSYLTRAN-RXN | Adenine + PRPP -> PPi + AMP + H+ | cytosol | 2.4.2.7, 2.4.2.8 | syf:Synpcc7942_2454 or aeq:AEQU_1723 or aeq:AEQU_1629 | -
Adenine aminohydrolase | H2O + H+ + Adenine <-> HYXN + NH3 | cytosol | 3.5.4.2 | eha:Ethha_0833 or aeq:AEQU_1659 | -
Hypoxanthine:Nad+ Oxidoreductase | H2O + NAD + HYXN <-> NADH + H+ + XAN | cytosol | 1.17.1.4 | bsu:BSU32510 | -
Xmp:Pyrophosphate Phosphoribosyltransferase | XAN + PRPP -> PPi + H+ + XMP | cytosol | 2.4.2.22, 2.4.2.8 | aeq:AEQU_1579 or aeq:AEQU_1629 | -
Xanthine Dehydrogenase | H2O + NAD + XAN <-> Urate + NADH + H+ | cytosol | 1.1.1.204, 1.17.1.4 | bsu:BSU32510 | -
Urate,Nadh:Oxygen Oxidoreductase (5-Hydroxyisourate Forming) | NADH + O2 + H+ + Urate -> 5-Hydroxyisourate + H2O + NAD | cytosol | 1.14.13.113 | kgy:EHF36_08190 | -
Xanthosine:Orthophosphate Ribosyltransferase | XAN + Ribose 1-phosphate -> Xanthosine + Phosphate | cytosol | 2.4.2.-, 2.4.2.1 | aeq:AEQU_1134 | -
Inosine:Phosphate Alpha-D-Ribosyltransferase | HYXN + Ribose 1-phosphate -> Inosine + Phosphate | cytosol | 2.4.2.1, 2.4.2.15 | aeq:AEQU_1134 | -
Deoxyinosine:orthophosphate ribosyltransferase | HYXN + deoxyribose-1-phosphate -> Deoxyinosine + Phosphate | cytosol | 2.4.2.1, 2.4.2.4 | aeq:AEQU_1134 | -
Hypoxanthine Phosphoribosyltransferase | PRPP + HYXN -> PPi + H+ + IMP | cytosol | 2.4.2.8 | aeq:AEQU_1629 | -
Deoxyadenosine:orthophosphate ribosyltransferase | Adenine + deoxyribose-1-phosphate -> Deoxyadenosine + Phosphate | cytosol | 2.4.2.1 | aeq:AEQU_1134 | -
Purine Nucleoside Phosphorylase | Guanine + Ribose 1-phosphate -> Guanosine + Phosphate | cytosol | 2.4.2.1, 2.4.2.15 | aeq:AEQU_1134 | -
2'-Deoxyadenosine 5'-monophosphate phosphohydrolase | dAMP + H2O -> Phosphate + Deoxyadenosine | cytosol | 3.1.3.5 | bana:BARAN1_0251 | -
Phosphoribosylaminoimidazole-Succinocarboxamide Synthetase | ATP + L-Aspartate + 5'-Phosphoribosyl-4-carboxy-5-aminoimidazole -> ADP + Phosphate + 2 H+ + SAICAR | cytosol | 6.3.2.6 | aeq:AEQU_2006 | -
ATP Pyrophosphatase | H2O + ATP -> PPi + AMP + 2 H+ | cytosol | 3.6.1.8 | gma:AciX8_2724 | -
ATP:IDP phosphotransferase | IDP + ATP <-> ADP + ITP | cytosol | 2.7.4.6 | aeq:AEQU_0875 | -
Inosine 5'-triphosphate pyrophosphohydrolase | ITP + H2O -> PPi + 2 H+ + IMP | cytosol | 3.6.1.-, 3.6.1.19, 3.6.1.8 | aeq:AEQU_1345 or gma:AciX8_2724 | -
ATP:ADP phosphatransferase | -> | several | - | aeq:AEQU_0875 | - Closed in the default model.
Gdp Phosphotransferase | ATP + GDP <-> ADP + GTP | cytosol | 2.7.4.6 | aeq:AEQU_0875 | -
Atp:Didp Phosphotransferase | dIDP + ATP <-> dITP + ADP | cytosol | 2.7.4.6 | aeq:AEQU_0875 | -
2'-Deoxyinosine-5'-triphosphate pyrophosphohydrolase | dITP + H2O -> dIMP + PPi + 2 H+ | cytosol | 3.6.1.-, 3.6.1.19 | aeq:AEQU_1345 | -
Adenylokinase | ATP + AMP + H+ <-> 2 ADP | cytosol | 2.7.4.3 | aeq:AEQU_1462 | -

Genes: aeq:AEQU_0378, aeq:AEQU_1727, ttn:TTX_1445, rga:RGR602_CH00817, lfs:HFV01_24045, dsf:UWK_00157, fri:FraEuI1c_6737, ter:Tery_3412, oni:Osc7112_0678, aba:Acid345_2395, rhz:RHPLAN_22740, dwd:DSCW_13720, oac:Oscil6304_3947, thec:FFX45_09425, rhl:LPU83_pLPU83d0820, age:AA314_09242, bof:FQV39_14950, arp:NIES39_E02730, aeq:AEQU_0254, aeq:AEQU_0255, syf:Synpcc7942_2454, aeq:AEQU_1723, aeq:AEQU_1629, aeq:AEQU_1579, aeq:AEQU_1873, mix:AB663_001631, pfu:PF0285, cau:Caur_0616, pmob:HG718_01310, ksc:CD178_02331, taz:TREAZ_1731, rpe:RPE_1761, tsa:AciPR4_3639, rpc:RPC_4017, pth:PTH_0231, aaxa:NCTC10138_00241, hha:Hhal_2185, cls:CXIVA_03470, gma:AciX8_2724, aeq:AEQU_1538, aeq:AEQU_0024, aeq:AEQU_1345, aeq:AEQU_1719, aeq:AEQU_1124, aeq:AEQU_0023, fsy:FsymDg_3445, bsca:BBSC_0132, aeq:AEQU_0252, apai:APAC_0125, eha:Ethha_0833, aeq:AEQU_1659, eyy:EGYY_23580, ruk:A4V00_16220, clt:CM240_2724, bpro:PMF13cell1_05378, aeq:AEQU_0251, aeq:AEQU_0250, aeq:AEQU_2148, bsu:BSU32510, aeq:AEQU_0436, aeq:AEQU_1800, aeq:AEQU_1524, fmg:HYN48_13905, aeq:AEQU_0275, saf:SULAZ_0115, pvn:A7sIIA15_03470, psuf:A1sIA56_03455, aeq:AEQU_1095, aeq:AEQU_2173, pfi:PFC_04760, aeq:AEQU_1134, aeq:AEQU_2004, bana:BARAN1_0251, aeq:AEQU_2016, aeq:AEQU_2067, aeq:AEQU_1769, aeq:AEQU_2006, aeq:AEQU_0875, kgy:EHF36_08190, aeq:AEQU_1462